L-methionine degradation II in Oribacterium sp. NK2B42
Subsystem of Oribacterium_sp._NK2B42_[OrispNK2B42_FD]-draft (thh32/MiMiC2), a genome-scale metabolic model of Oribacterium sp. NK2B42. It holds 4 reactions and 2 genes.

1. L-methionine methanethiol-lyase (deaminating;2-oxobutanoate-forming), EC 4.4.1.11
   H2O + L-Methionine → NH3 + MTTL + 2-Oxobutyrate  (cytosol)
   Genes: scaffold00001_197109_198371 or scaffold00033_35586_34327

2. Selenomethionine methanethiol-lyase (deaminating), EC 4.4.1.1, 4.2.1.15
   H2O + Selenomethionine ⇌ NH3 + 2-Oxobutyrate + Methaneselenol  (cytosol)
   Genes: scaffold00001_197109_198371 or scaffold00033_35586_34327

3. L-methionine methanethiol-lyase, EC 4.4.1.11
   L-Methionine ⇌ MTTL + 2-Aminobut-2-enoate  (cytosol)
   Genes: scaffold00001_197109_198371 or scaffold00033_35586_34327

4. 2-Aminobut-2-enoate aminohydrolase (spontaneous), EC 4.4.1.1, 4.2.1.15
   H2O + 2-Aminobut-2-enoate → NH3 + 2-Oxobutyrate  (cytosol)
   Genes: scaffold00001_197109_198371 or scaffold00033_35586_34327